Pathway: Stilbenoid, diarylheptanoid and gingerol biosynthesis - Durio zibethinus (durian)
KEGG pathway dzi00945
Organism: Durio zibethinus (durian) (Eukaryotes > Plants > Eudicots > Mallow family)
Projected from a reference pathway through KEGG orthologs, so not all of it need apply to this organism.
Class: Metabolism > Biosynthesis of other secondary metabolites

[Reactions]
  Cinnamoyl-CoA => p-Coumaroyl-CoA. Cinnamoyl-CoA + [Reduced NADPH---hemoprotein reductase] + Oxygen <=> p-Coumaroyl-CoA + [Oxidized NADPH---hemoprotein reductase] + H2O (R08815, EC 1.14.14.91). Catalysed by trans-cinnamate 4-monooxygenase: 111285045, 111285451, 111301778, 111310044.
  p-Coumaroyl-CoA => 4-Coumaroylshikimate. p-Coumaroyl-CoA + Shikimate <=> CoA + 4-Coumaroylshikimate (R02416, EC 2.3.1.133). Catalysed by shikimate O-hydroxycinnamoyltransferase: 111274376, 111277821, 111277822, 111278781, 111279632, 111282809, 111283035, 111287656, 111288103, 111288257, 111289953, 111302886, 111306278, 111317468, 111317469, 111317685.
  4-Coumaroylshikimate => 5-O-Caffeoylshikimic acid. 4-Coumaroylshikimate + [Reduced NADPH---hemoprotein reductase] + Oxygen <=> 5-O-Caffeoylshikimic acid + [Oxidized NADPH---hemoprotein reductase] + H2O (R06582, EC 1.14.14.96). Catalysed by 5-O-(4-coumaroyl)-D-quinate 3'-monooxygenase: CYP98A3 (111293639).
  5-O-Caffeoylshikimic acid => Caffeoyl-CoA. 5-O-Caffeoylshikimic acid + CoA <=> Caffeoyl-CoA + Shikimate (R07433, EC 2.3.1.133). Catalysed by shikimate O-hydroxycinnamoyltransferase: 111274376, 111277821, 111277822, 111278781, 111279632, 111282809, 111283035, 111287656, 111288103, 111288257, 111289953, 111302886, 111306278, 111317468, 111317469, 111317685.
  Caffeoyl-CoA => Feruloyl-CoA. S-Adenosyl-L-methionine + Caffeoyl-CoA <=> S-Adenosyl-L-homocysteine + Feruloyl-CoA (R01942, EC 2.1.1.104). Catalysed by caffeoyl-CoA O-methyltransferase: 111282216, 111282333, 111284990, 111288091, 111288157, 111296165, 111299150, 111300742, 111307256, 111308951, 111317993.
  p-Coumaroyl-CoA => p-Coumaroyl quinic acid. p-Coumaroyl-CoA + Quinate <=> CoA + p-Coumaroyl quinic acid (R07432, EC 2.3.1.133). Catalysed by shikimate O-hydroxycinnamoyltransferase: 111274376, 111277821, 111277822, 111278781, 111279632, 111282809, 111283035, 111287656, 111288103, 111288257, 111289953, 111302886, 111306278, 111317468, 111317469, 111317685.
  p-Coumaroyl quinic acid => Chlorogenate. p-Coumaroyl quinic acid + [Reduced NADPH---hemoprotein reductase] + Oxygen <=> Chlorogenate + [Oxidized NADPH---hemoprotein reductase] + H2O (R04342, EC 1.14.14.96). Catalysed by 5-O-(4-coumaroyl)-D-quinate 3'-monooxygenase: CYP98A3.
  Chlorogenate => Caffeoyl-CoA. Caffeoyl-CoA + Quinate <=> CoA + Chlorogenate (R01945, EC 2.3.1.133). Catalysed by shikimate O-hydroxycinnamoyltransferase: 111274376, 111277821, 111277822, 111278781, 111279632, 111282809, 111283035, 111287656, 111288103, 111288257, 111289953, 111302886, 111306278, 111317468, 111317469, 111317685.
